# Protein modification > phosphorylation > TKL protein kinase superfamily > LRR-VIII protein kinase families > protein kinase (LRR-VIII-2)

Organism: Solanum lycopersicum
Source: MapMan bin assignment (MapMan store resource 539)

Genes assigned to this bin (8):
LOC101255608 LOC101258671 LOC101262286 LOC104645871 Solyc02g071800 Solyc02g071810 Solyc02g071820 Solyc02g071860

Identifier: 18.4.1.8.2
Parent bin: Protein modification > phosphorylation > TKL protein kinase superfamily > LRR-VIII protein kinase families
